Pathway: Taurine and hypotaurine metabolism - Sulfobacillus acidophilus TPY
KEGG pathway say00430
Organism: Sulfobacillus acidophilus TPY (Prokaryotes > Bacteria > Clostridia > Sulfobacillus)
Derived from the reference map by orthology, which does not show that the pathway is active here.
Class: Metabolism > Metabolism of other amino acids

Reactions:
* L-Glutamate => 2-Oxoglutarate. L-Glutamate + NAD+ + H2O <=> 2-Oxoglutarate + Ammonia + NADH + H+ (R00243, EC 1.4.1.2). Catalysed by glutamate dehydrogenase: TPY_3504.
* Taurine => 5-L-Glutamyl-taurine. (5-L-Glutamyl)-peptide + Taurine <=> Peptide + 5-L-Glutamyl-taurine (R01687, EC 2.3.2.2). Catalysed by gamma-glutamyltranspeptidase / glutathione hydrolase: ggt (TPY_3791).
* L-Alanine <=> Pyruvate. L-Alanine + NAD+ + H2O <=> Pyruvate + Ammonia + NADH + H+ (R00396, EC 1.4.1.1). Catalysed by alanine dehydrogenase: ald (TPY_1590), ald (TPY_2853).
